A KEGG organism pathway
Organism: Athene cunicularia (burrowing owl) (Eukaryotes > Animals > Birds > Strigiformes)
Genes are placed on KEGG's reference pathway by orthology. The organism may not use every step.
Only part of this genome's gene assignments is listed here.

Interactions and regulation (reference wiring, genes placed by orthology)
  Key: -> activation, -| inhibition, => induced expression, =| repressed expression, --- binding, -+- dissociation, ..> indirect effect, -/- lost interaction, ... state change.
  ATM phosphorylates BRCA1
  BRCA1 --- BRIP1; BARD1; RBBP8; PALB2; ABRAXAS1
  BRCA1 is linked to BRCA2 and SEM1 (relation type not given)
  RBBP8 --- MRE11
  BRIP1 --- TOPBP1
  BRCA2 --- SEM1
  PALB2 --- BRCA2
  RAD50 --- MRE11; RBBP8
  RAD50 is linked to NBN (relation type not given)
  SYCP3 -| BRCA2

Genes
  PNPT1 (113478527): polyribonucleotide nucleotidyltransferase [K00962; EC 2.7.7.8]
  CDK1 (113481880): cyclin-dependent kinase 1 [K02087; EC 2.7.11.22, 2.7.11.23]
  MCM5 (113475878): DNA replication licensing factor MCM5 [K02209; EC 5.6.2.3]
  MCM4 (113476128): DNA replication licensing factor MCM4 [K02212; EC 5.6.2.3]
  CHEK1 (113488427): serine/threonine-protein kinase Chk1 [K02216; EC 2.7.11.1]
  MCM2 (113484849): DNA replication licensing factor MCM2 [K02540; EC 5.6.2.3]
  MCM3 (113478885): DNA replication licensing factor MCM3 [K02541; EC 5.6.2.3]
  MCM6 (113482160): DNA replication licensing factor MCM6 [K02542; EC 5.6.2.3]
  RAD1 (113489548): cell cycle checkpoint protein RAD1 [K02830; EC 3.1.11.2]
  SSBP1 (113475907): single-stranded DNA-binding protein, mitochondrial [K03111]
  TOP3A (113485550): DNA topoisomerase III [K03165; EC 5.6.2.1]
  TOP3B (113486317): DNA topoisomerase III [K03165; EC 5.6.2.1]
  POLD3 (113481445): DNA polymerase delta subunit 3 [K03504]
  RAD51 (113481186): DNA repair protein RAD51 homolog 1 [K04482]
  ATM (113478019): serine-protein kinase ATM isoform X1 [K04728; EC 2.7.11.1]
  ATR (113483535): serine/threonine-protein kinase ATR isoform X1 [K06640; EC 2.7.11.1]
  CHEK2 (113486115): serine/threonine-protein kinase Chk2 isoform X1 [K06641; EC 2.7.11.1]
  RAD17 (113490299): cell cycle checkpoint protein [K06662]
  RPA1 (113487185): replication factor A1 [K07466]
  MLH1 (113477495): DNA mismatch repair protein MLH1 [K08734]
  MSH6 (113478822): DNA mismatch repair protein MSH6 [K08737]
  BRCA2 (113481451): breast cancer 2 susceptibility protein [K08775]
  SLX4 (113485485): structure-specific endonuclease subunit SLX4 (BTB/POZ domain-containing protein 12) [K10484]
  UBE2N (113489207): ubiquitin-conjugating enzyme E2 N [K10580; EC 2.3.2.23]
  HERC2 (113484291): E3 ubiquitin-protein ligase HERC2 [K10595; EC 2.3.2.26]
  BRCA1 (113489164): breast cancer type 1 susceptibility protein [K10605; EC 2.3.2.27]
  RAD18 (113484972): E3 ubiquitin-protein ligase RAD18 [K10627; EC 2.3.2.27]
  RNF8 (113477799): E3 ubiquitin-protein ligase RNF8 [K10667; EC 2.3.2.27]
  BARD1 (113482449): BRCA1-associated RING domain protein 1 [K10683]
  UBE2V2 (113476483): ubiquitin-conjugating enzyme E2 variant [K10704]
  UBE2V1 (113487422): ubiquitin-conjugating enzyme E2 variant [K10704]
  TOPBP1 (113477377): topoisomerase (DNA) II binding protein 1 [K10728]
  RECQL4 (113490803): ATP-dependent DNA helicase Q4 [K10730; EC 5.6.2.4]
  RPA2 (113488294): replication factor A2 [K10739]
  RPA3 (113477071): replication factor A3 [K10740]
  DNA2 (113481886): DNA replication ATP-dependent helicase/nuclease Dna2 [K10742; EC 5.6.2.3, 3.1.-.-]
  EXO1 (113478069): exonuclease 1 [K10746; EC 3.1.-.-]
  MRE11 (113479965): double-strand break repair protein MRE11 isoform X1 [K10865]
  RAD50 (113485244): DNA repair protein RAD50 [K10866; EC 3.6.-.-]
  NBN (113476159): nibrin [K10867]
  RAD51B (113480306): RAD51-like protein 1 [K10869]
  RAD51C (113487300): RAD51-like protein 2 [K10870]
  RAD51D (113487218): RAD51-like protein 3 [K10871]
  RAD52 (113491538): DNA repair and recombination protein RAD52 [K10873]
  RAD54L (113482822): DNA repair and recombination protein RAD54 and RAD54-like protein [K10875; EC 5.6.2.-]
  RAD54B (113476340): DNA repair and recombination protein RAD54B [K10877; EC 5.6.2.-]
  XRCC2 (113477276): DNA-repair protein XRCC2 [K10879]
  XRCC3 (113480804): DNA-repair protein XRCC3 [K10880]
  SEM1 (113477083): 26S proteasome complex subunit SEM1 [K10881]
  FANCM (113480375): fanconi anemia group M protein [K10896]
  PALB2 (113485916): partner and localizer of BRCA2 [K10897]
  WRN (113479626): werner syndrome ATP-dependent helicase [K10900; EC 5.6.2.4]
  BLM (113484217): bloom syndrome protein [K10901; EC 5.6.2.4]
  RECQL5 (113486849): ATP-dependent DNA helicase Q5 [K10902; EC 5.6.2.4]
  HUS1 (113476261): checkpoint protein HUS1 isoform X1 [K10903]
  ATRIP (113484765): ATR interacting protein [K10905]
  RMI1 (113490142): RecQ-mediated genome instability protein 1 [K10990]
  RTEL1 (113487534): regulator of telomere elongation helicase 1 isoform X1 [K11136; EC 5.6.2.3]
  113479820: histone H2A.Z [K11251]
  113490743: histone H2A.V [K11251]
  113491616: histone H2A.J [K11251]
  PDS5B (113477827): sister chromatid cohesion protein PDS5 [K11267]
  PDS5A (113479130): sister chromatid cohesion protein PDS5 [K11267]
  BRCC3 (113479878): lys-63-specific deubiquitinase BRCC36 [K11864; EC 3.4.19.-]
  BABAM2 (113478791): BRCA1-A complex subunit BRE [K12173]
  PIF1 (113482836): ATP-dependent DNA helicase PIF1 [K15255; EC 5.6.2.3]
  GEN1 (113478047): holliday junction resolvase GEN1/YEN1 [K15338; EC 3.1.-.-]
  BRIP1 (113487235): fanconi anemia group J protein [K15362; EC 5.6.2.3]
  RMI2 (113485738): RecQ-mediated genome instability protein 2 [K15365]
  PIAS4 (113489507): E3 SUMO-protein ligase PIAS4 [K16065; EC 2.3.2.27]
  SYCP3 (113491602): synaptonemal complex protein 3 [K19528]
  RBBP8 (113477185): DNA endonuclease RBBP8 [K20773; EC 3.1.-.-]
  ABRAXAS1 (113479809): BRCA1-A complex subunit Abraxas [K20774]
  UIMC1 (113485283): BRCA1-A complex subunit RAP80 [K20775]
  RNF168 (113483675): E3 ubiquitin-protein ligase RNF168 [K20779; EC 2.3.2.31]
  MDC1 (113490938): mediator of DNA damage checkpoint protein 1 [K20780]
  TP53BP1 (113483786): tumor suppressor p53-binding protein 1 [K20915]
  NSMCE2 (113477043): E3 SUMO-protein ligase NSE2 [K22756; EC 2.3.2.-]
  FIGNL1 (113476217): fidgetin-like protein 1 [K22766; EC 5.6.2.-]
  SMC5 (113490016): structural maintenance of chromosomes protein 5 [K22803]
  SMC6 (113478046): structural maintenance of chromosomes protein 6 [K22804]
  SPIDR (113477012): DNA repair-scaffolding protein [K22806]
  NSMCE1 (113485932): non-structural maintenance of chromosomes element 1 [K22817; EC 2.3.2.27]
  NSMCE4A (113481438): non-structural maintenance of chromosomes element 4 [K22825]
  ZSWIM7 (113487116): zinc finger SWIM domain-containing protein 7 [K25770]

The pathway described above: Homologous recombination - Athene cunicularia (burrowing owl)
KEGG pathway acun03440
Class: Genetic Information Processing > Replication and repair
